One subsystem of EMBL GEMs Bifidobacterium subtile LMG 11597, a genome-scale metabolic model of Bifidobacterium subtile LMG 11597: 3 reactions and 2 genes.
The model file names no subsystems; reactions are grouped by the subsystem or pathway that their identifiers have in BiGG, VMH, KEGG or MetaCyc, so a group may be only a fragment of its pathway.

1. Tryptophanase  L cysteine, EC 4.4.1.1, 4.4.1.28, 4.4.1.8
   L-Cysteine + H2O → H+ + Hydrogen sulfide + Ammonium + Pyruvate  (cytosol)
   Genes: WP_024462746.1

2. L methionine R oxide reductase  trdrd
   Reduced thioredoxin + L methionine R oxide → H2O + L-Methionine + Oxidized thioredoxin  (cytosol)
   Genes: WP_024463454.1

3. L methionine R oxide  H2O2
   Hydrogen peroxide + L-Methionine → H2O + L methionine R oxide  (cytosol)
   Genes: WP_024463454.1

Genes: WP_024463454.1, WP_024462746.1

Subsystem: Amino acids and related molecules